Organism: Spirodela polyrhiza
Source: MapMan bin assignment (MapMan store resource 545)

Component SCD1 (1):
spipo21g0025200

Component SCD2 (1):
spipo4g0061800

MapMan bin: Vesicle trafficking > exocytic trafficking > exocytosis regulation > Exocyst-associated SCD complex
Identifier: 22.4.2.1
Parent bin: Vesicle trafficking > exocytic trafficking > exocytosis regulation
Child terms with annotated genes: Vesicle trafficking > exocytic trafficking > exocytosis regulation > Exocyst-associated SCD complex > component SCD1 (1); Vesicle trafficking > exocytic trafficking > exocytosis regulation > Exocyst-associated SCD complex > component SCD2 (1)
